Organism: Prunus avium
Source: SweetcherryCyc enzyme list, placed on PMN pathways by enzyme name (computationally predicted pathway/genome database)

Steps:
1. GMP + H2O => guanosine + phosphate (EC 3.1.3.5)
   no enzyme is linked to this step in the database
2. guanosine + H2O => D-ribofuranose + guanine (EC 3.2.2.1)
   no enzyme is linked to this step in the database
3. H+ + H2O + guanine => xanthine + ammonium (EC 3.5.4.3)
   enzyme: guanine deaminase, encoded by PAV_SC0000700.1_G1540.1.MK, PAV_SC0000065.1_G470.1.MK
4. xanthine + NAD+ + H2O <=> urate + NADH + H+ (EC 1.17.1.4)
   enzyme: xanthine:NAD+ oxidoreductase, encoded by PAV_SC0000052.1_G380.1.MK
5. H+ + H2O + guanosine => ammonium + xanthosine (EC 3.5.4.15)
   no enzyme is linked to this step in the database
   follows step 1
6. xanthosine + H2O => D-ribofuranose + xanthine (EC 3.2.2.1)
   no enzyme is linked to this step in the database

Genes (3): PAV_SC0000700.1_G1540.1.MK, PAV_SC0000065.1_G470.1.MK, PAV_SC0000052.1_G380.1.MK

The pathway described above is: superpathway of guanosine nucleotides degradation (plants)

Identifier: PWY-6595
Pathway class: Guanosine Nucleotide Degradation
Part of: purine nucleotides degradation I (plants)
Sub-pathways: guanosine nucleotides degradation II; guanosine nucleotides degradation I
Linked pathways: urate -> urate conversion to allantoin I
Evidence in the reference record: curator inference

Summary (from the reference record of this pathway):
In most plants, purine nucleotides are completely degraded to CO2 and ammonia via the ureides (S)-(+)-allantoin and allantoate. This degradation proceeds via the intermediates xanthine and urate. The initial step of GMP degradation is the conversion of GMP to guanosine, which can be degraded to xanthine in two ways (via guanine or xanthosine) depending on the order in which a deaminase and a nucleosidase act. Studies in tea leaves and cultured Catharanthus roseus cells showed that guanosine deaminase activity was much higher than that of guanine deaminase. It indicates the degradation pathway of GMP via xanthosine is likely to be the major route in this plant. However, the guanosine deaminase enzymatic activity has not been reported from other sources. Regardless of the exact steps leading to its formation, xanthine is converted to urate by xanthine dehydrogenase [PMID 14726515], and the latter is converted to (S)-(+)-allantoin as described in urate conversion to allantoin I. The plant pathway is very similar to that found in mammals. However, mammals do not have the enzyme guanosine deaminase (EC 3.5.4.15) [PMID 14725335] (see purine nucleotides degradation II (aerobic)).
